Tetrahydrofolate interconversion in Nocardioides iriomotensis

Class: One-carbon metabolism. Proteins placed by automatic annotation (unreviewed entries).

Member: glycine hydroxymethyltransferase (EC 2.1.2.1). Genes: glyA (ETU37_14685, A0A4V1Z1H8)
  (6R)-5,10-methylene-5,6,7,8-tetrahydrofolate + glycine + H2O = (6S)-5,6,7,8-tetrahydrofolate + L-serine [RHEA:15481]
Member: methylenetetrahydrofolate reductase (NADH) (EC 1.5.1.54); methylenetetrahydrofolate reductase [NAD(P)H] (EC 1.5.1.20). Genes: metF (ETU37_11205, A0A4Q5J018)
  (6S)-5-methyl-5,6,7,8-tetrahydrofolate + NAD(+) = (6R)-5,10-methylene-5,6,7,8-tetrahydrofolate + NADH + H(+) [RHEA:19821]
Member: formate--tetrahydrofolate ligase (EC 6.3.4.3). Genes: fhs (ETU37_18960, A0A4Q5IY63)
  (6S)-5,6,7,8-tetrahydrofolate + formate + ATP = (6R)-10-formyltetrahydrofolate + ADP + phosphate [RHEA:20221]
Member: methenyltetrahydrofolate cyclohydrolase (EC 3.5.4.9); methylenetetrahydrofolate dehydrogenase (NADP(+)) (EC 1.5.1.5). Genes: folD (ETU37_07055, A0A4Q5J2E3)
  (6R)-5,10-methenyltetrahydrofolate + H2O = (6R)-10-formyltetrahydrofolate + H(+) [RHEA:23700]
  (6R)-5,10-methylene-5,6,7,8-tetrahydrofolate + NADP(+) = (6R)-5,10-methenyltetrahydrofolate + NADPH [RHEA:22812]
Other members. Genes: ETU37_18925 (A0A4Q5IVC6)
